# Pyrimidine metabolism - Brevundimonas vitis
KEGG pathway bvit00240
Organism: Brevundimonas vitis (Prokaryotes > Bacteria > Alphaproteobacteria > Brevundimonas)
Projected from a reference pathway through KEGG orthologs, so not all of it need apply to this organism.
Class: Metabolism > Nucleotide metabolism

[Pyrimidine deoxyribonucleotide biosynthesis, UDP => dTTP (module M00938, complete in this genome)]
Step 1: UDP => dUDP. dUDP + Thioredoxin disulfide + H2O <=> Thioredoxin + UDP (R02018, EC 1.17.4.1). Catalysed by ribonucleoside-diphosphate reductase alpha chain: JIP62_03470, JIP62_12035; ribonucleoside-diphosphate reductase beta chain: JIP62_12000.
Step 2: dUDP <=> dUTP. ATP + dUDP <=> ADP + dUTP (R02331, EC 2.7.4.6). Catalysed by nucleoside-diphosphate kinase: ndk (JIP62_04175).
Step 3: dUTP => dUMP. dUTP + H2O <=> dUMP + Diphosphate (R02100, EC 3.6.1.23). Catalysed by dUTP diphosphatase: dut (JIP62_10300).
Step 4: dUMP => dTMP. dUMP + 5,10-Methylenetetrahydrofolate <=> Dihydrofolate + dTMP (R02101, EC 2.1.1.45). Catalysed by thymidylate synthase: JIP62_03885.
Step 5: dTMP => dTDP. ATP + dTMP <=> ADP + dTDP (R02094, EC 2.7.4.9). Catalysed by dTMP kinase: JIP62_01940.
Step 6: dTDP <=> dTTP. ATP + dTDP <=> ADP + dTTP (R02093, EC 2.7.4.6). Catalysed by nucleoside-diphosphate kinase: ndk.

[Pyrimidine ribonucleotide biosynthesis, UMP => UDP/UTP,CDP/CTP (module M00052, complete in this genome)]
Step 1: UMP <=> UDP. ATP + UMP <=> ADP + UDP (R00158, EC 2.7.4.22). Catalysed by uridylate kinase: JIP62_04115.
Step 2: UDP <=> UTP. ATP + UDP <=> ADP + UTP (R00156, EC 2.7.4.6). Catalysed by nucleoside-diphosphate kinase: ndk.
Step 3: UTP => CTP. ATP + UTP + Ammonia <=> ADP + Orthophosphate + CTP (R00571, EC 6.3.4.2). Catalysed by CTP synthase: JIP62_02340. Alternatively: ATP + UTP + L-Glutamine + H2O <=> ADP + Orthophosphate + CTP + L-Glutamate (R00573, EC 6.3.4.2). Catalysed by CTP synthase: JIP62_02340.
Step 4: CTP <=> CDP. ATP + CDP <=> ADP + CTP (R00570, EC 2.7.4.6). Catalysed by nucleoside-diphosphate kinase: ndk.

[Deoxyribonucleotide biosynthesis, ADP/GDP/CDP/UDP => dATP/dGTP/dCTP/dUTP (module M00053, complete in this genome)]
Step 1: ADP => dADP. dADP + Thioredoxin disulfide + H2O <=> Thioredoxin + ADP (R02017, EC 1.17.4.1). Catalysed by ribonucleoside-diphosphate reductase alpha chain: JIP62_03470, JIP62_12035; ribonucleoside-diphosphate reductase beta chain: JIP62_12000.
Step 2: dADP => dATP. ATP + dADP <=> ADP + dATP (R01137, EC 2.7.4.6). Catalysed by nucleoside-diphosphate kinase: ndk.
Step 3: New starting compound: GDP => dGDP. dGDP + Thioredoxin disulfide + H2O <=> GDP + Thioredoxin (R02019, EC 1.17.4.1). Catalysed by ribonucleoside-diphosphate reductase alpha chain: JIP62_03470, JIP62_12035; ribonucleoside-diphosphate reductase beta chain: JIP62_12000.
Step 4: dGDP => dGTP. ATP + dGDP <=> ADP + dGTP (R01857, EC 2.7.4.6). Catalysed by nucleoside-diphosphate kinase: ndk.
Step 5: New starting compound: CDP => dCDP. dCDP + Thioredoxin disulfide + H2O <=> Thioredoxin + CDP (R02024, EC 1.17.4.1). Catalysed by ribonucleoside-diphosphate reductase alpha chain: JIP62_03470, JIP62_12035; ribonucleoside-diphosphate reductase beta chain: JIP62_12000.
Step 6: dCDP <=> dCTP. ATP + dCDP <=> ADP + dCTP (R02326, EC 2.7.4.6). Catalysed by nucleoside-diphosphate kinase: ndk.
Step 7: New starting compound: UDP => dUDP. Reaction R02018 (JIP62_03470, JIP62_12035, JIP62_12000), as in step 1 of module M00938.
Step 8: dUDP <=> dUTP. Reaction R02331 (ndk), as in step 2 of module M00938.

[De novo pyrimidine biosynthesis, glutamine (+ PRPP) => UMP (module M00051, partly present)]
Step 1: L-Glutamine => Carbamoyl phosphate. 2 ATP + L-Glutamine + HCO3- + H2O <=> 2 ADP + Orthophosphate + L-Glutamate + Carbamoyl phosphate (R00575, EC 6.3.5.5). Catalysed by carbamoyl-phosphate synthase large subunit: carB (JIP62_10800); carbamoyl-phosphate synthase small subunit: carA (JIP62_10840).
Step 2: Carbamoyl phosphate => N-Carbamoyl-L-aspartate. Carbamoyl phosphate + L-Aspartate <=> Orthophosphate + N-Carbamoyl-L-aspartate (R01397, EC 2.1.3.2). Catalysed by aspartate carbamoyltransferase catalytic subunit: JIP62_03700.
Step 3: N-Carbamoyl-L-aspartate <=> (S)-Dihydroorotate. (S)-Dihydroorotate + H2O <=> N-Carbamoyl-L-aspartate (R01993, EC 3.5.2.3). Catalysed by dihydroorotase: pyrC (JIP62_03705), JIP62_05005.
Step 4: (S)-Dihydroorotate <=> Orotate. (S)-Dihydroorotate + Quinone <=> Orotate + Hydroquinone (R01868, EC 1.3.5.2). Catalysed by dihydroorotate dehydrogenase: JIP62_09060.
Step 5: Orotate + 5-Phospho-alpha-D-ribose 1-diphosphate <=> Orotidine 5'-phosphate. Orotidine 5'-phosphate + Diphosphate <=> Orotate + 5-Phospho-alpha-D-ribose 1-diphosphate (R01870, EC 2.4.2.10). Catalysed by orotate phosphoribosyltransferase: pyrE (JIP62_02055).
Step 6: Orotidine 5'-phosphate => UMP. Orotidine 5'-phosphate <=> UMP + CO2 (R00965, EC 4.1.1.23). Catalysed by orotidine-5'-phosphate decarboxylase: pyrF (JIP62_09655).

[Further reactions]
* UMP => Uridine. UMP + H2O <=> Uridine + Orthophosphate (R00963, EC 3.1.3.5). Catalysed by 5'/3'-nucleotidase: surE (JIP62_14685).
* Uridine => UMP. ATP + Uridine <=> ADP + UMP (R00964, EC 2.7.1.48). Catalysed by uridine kinase: udk (JIP62_00675).
* Uridine => UMP. UTP + Uridine <=> UDP + UMP (R00967). Catalysed by uridine kinase: udk.
* Uridine => UMP. GTP + Uridine <=> GDP + UMP (R00968, EC 2.7.1.48). Catalysed by uridine kinase: udk.
* Uridine => UMP. ITP + Uridine <=> IDP + UMP (R00970). Catalysed by uridine kinase: udk.
* Uridine => UMP. dGTP + Uridine <=> dGDP + UMP (R01880). Catalysed by uridine kinase: udk.
* Uridine => UMP. dTTP + Uridine <=> dTDP + UMP (R02097). Catalysed by uridine kinase: udk.
* Uridine => UMP. dCTP + Uridine <=> dCDP + UMP (R02327). Catalysed by uridine kinase: udk.
* Uridine => UMP. dUTP + Uridine <=> dUDP + UMP (R02332). Catalysed by uridine kinase: udk.
* dUMP => dUDP. ATP + dUMP <=> ADP + dUDP (R02098, EC 2.7.4.9). Catalysed by dTMP kinase: JIP62_01940.
* dUMP => Deoxyuridine. dUMP + H2O <=> Deoxyuridine + Orthophosphate (R02102, EC 3.1.3.5, 3.1.3.89). Catalysed by 5'/3'-nucleotidase: surE; 5'-nucleotidase: JIP62_00370.
* dTMP => Thymidine. dTMP + H2O <=> Thymidine + Orthophosphate (R01569, EC 3.1.3.5, 3.1.3.89). Catalysed by 5'/3'-nucleotidase: surE; 5'-nucleotidase: JIP62_00370.
* dTTP => dTMP. dTTP + H2O <=> dTMP + Diphosphate (R11323, EC 3.6.1.9, 3.6.1.-). Catalysed by nucleoside triphosphate diphosphatase: mazG (JIP62_02865); nucleoside triphosphate pyrophosphatase: maf (JIP62_02700), maf (JIP62_09490).
* UTP => UMP. UTP + H2O <=> UMP + Diphosphate (R00662, EC 3.6.1.9, 3.6.1.-). Catalysed by nucleoside triphosphate diphosphatase: mazG; nucleoside triphosphate pyrophosphatase: maf.
* CTP => CMP. CTP + H2O <=> CMP + Diphosphate (R00515, EC 3.6.1.9, 3.6.1.-). Catalysed by nucleoside triphosphate diphosphatase: mazG; nucleoside triphosphate pyrophosphatase: maf.
* Cytidine => CMP. ATP + Cytidine <=> ADP + CMP (R00513, EC 2.7.1.48). Catalysed by uridine kinase: udk.
* CMP => Cytidine. CMP + H2O <=> Cytidine + Orthophosphate (R00511, EC 3.1.3.5). Catalysed by 5'/3'-nucleotidase: surE.
* Cytidine => CMP. UTP + Cytidine <=> UDP + CMP (R00516). Catalysed by uridine kinase: udk.
* CMP <=> CDP. ATP + CMP <=> ADP + CDP (R00512, EC 2.7.4.25). Catalysed by CMP/dCMP kinase: JIP62_11510.
* dCMP => Deoxycytidine. dCMP + H2O <=> Deoxycytidine + Orthophosphate (R01664, EC 3.1.3.5, 3.1.3.89). Catalysed by 5'/3'-nucleotidase: surE; 5'-nucleotidase: JIP62_00370.
* dCMP <=> dCDP. ATP + dCMP <=> ADP + dCDP (R01665, EC 2.7.4.25). Catalysed by CMP/dCMP kinase: JIP62_11510.
* 2'-Deoxy-5-hydroxymethylcytidine-5'-diphosphate => 2'-Deoxy-5-hydroxymethylcytidine-5'-triphosphate. 2'-Deoxy-5-hydroxymethylcytidine-5'-diphosphate + ATP <=> 2'-Deoxy-5-hydroxymethylcytidine-5'-triphosphate + ADP (R00139, EC 2.7.4.6). Catalysed by nucleoside-diphosphate kinase: ndk.
* dCTP => dUTP. dCTP + H2O <=> dUTP + Ammonia (R02325, EC 3.5.4.13). Catalysed by dCTP deaminase: JIP62_11380.
* Cytidine => CMP. GTP + Cytidine <=> GDP + CMP (R00517, EC 2.7.1.48). Catalysed by uridine kinase: udk.
* Cytidine => CMP. dATP + Cytidine <=> dADP + CMP (R01548). Catalysed by uridine kinase: udk.
* Cytidine => CMP. dGTP + Cytidine <=> dGDP + CMP (R02091). Catalysed by uridine kinase: udk.
* Cytidine => CMP. dCTP + Cytidine <=> dCDP + CMP (R02371). Catalysed by uridine kinase: udk.
* Cytidine => CMP. dUTP + Cytidine <=> dUDP + CMP (R02372). Catalysed by uridine kinase: udk.
* 2',3'-Cyclic UMP => 3'-UMP. 2',3'-Cyclic UMP + H2O <=> 3'-UMP (R03538, EC 3.1.4.16). Catalysed by 2',3'-cyclic-nucleotide 2'-phosphodiesterase: JIP62_05400.
* 3'-UMP => Uridine. 3'-UMP + H2O <=> Uridine + Orthophosphate (R01877, EC 3.1.3.6). Catalysed by 5'/3'-nucleotidase: surE.
* 2',3'-Cyclic CMP => 3'-CMP. 2',3'-Cyclic CMP + H2O <=> 3'-CMP (R03929, EC 3.1.4.16). Catalysed by 2',3'-cyclic-nucleotide 2'-phosphodiesterase: JIP62_05400.
* 3'-CMP => Cytidine. 3'-CMP + H2O <=> Cytidine + Orthophosphate (R02370, EC 3.1.3.6). Catalysed by 5'/3'-nucleotidase: surE.

[Modules complete in this genome]
* Pyrimidine ribonucleotide biosynthesis, UMP => UDP/UTP,CDP/CTP (M00052)
* Deoxyribonucleotide biosynthesis, ADP/GDP/CDP/UDP => dATP/dGTP/dCTP/dUTP (M00053)
* Pyrimidine deoxyribonucleotide biosynthesis, UDP => dTTP (M00938)
